L-leucine degradation in Aspergillus minisclerotigenes

Class: Amino-acid degradation. Proteins placed by automatic annotation (unreviewed entries).

Sub-pathway: (S)-3-hydroxy-3-methylglutaryl-CoA from 3-isovaleryl-CoA
Step 2 of 3: methylcrotonoyl-CoA carboxylase (EC 6.4.1.4). Genes: BDV30DRAFT_217635 (A0A5N6ISL0)
  3-methylbut-2-enoyl-CoA + hydrogencarbonate + ATP = 3-methyl-(2E)-glutaconyl-CoA + ADP + phosphate + H(+) [RHEA:13589]

Not placed at a step:
Member: propionyl-CoA carboxylase (EC 6.4.1.3). Genes: BDV30DRAFT_211750 (A0A5N6J351)
  propanoyl-CoA + hydrogencarbonate + ATP = (S)-methylmalonyl-CoA + ADP + phosphate + H(+) [RHEA:23720]
  butanoyl-CoA + hydrogencarbonate + ATP = (2S)-ethylmalonyl-CoA + ADP + phosphate + H(+) [RHEA:59520]
